Pathway: Lipopolysaccharide biosynthesis - Xiashengella succiniciproducens
KEGG pathway alkq00540
Organism: Xiashengella succiniciproducens (Prokaryotes > Bacteria > Bacteroidota > Xiashengella)
Genes are placed on KEGG's reference pathway by orthology. The organism may not use every step.
Class: Metabolism > Glycan biosynthesis and metabolism

Lipopolysaccharide (LPS) is the major component of the outer membrane of Gram-negative bacteria consisting of three domains: a hydrophobic anchor called lipid A, a non-repeating core oligosaccharide (OS) and a repetitive glycan polymer called O-antigen or O-polysaccharide (O-PS). The enzymes for the biosynthesis of lipid A are well conserved among Gram-negative bacterial species. The core OS connecting lipid A with O-antigen is divided into inner and outer parts. Five core types, K-12 and R1-R4, are identified in Escherichia coli, with the common inner part composed of Kdo (ketodeoxyoctulosonic acid) and Hep (heptose) residues and the outer part made of various sugar residues. O-antigen is the most variable part used for serotyping of pathogenic Escherichia coli, where about 170 types are known. All three domains are involved in toxicity, pathogenicity, antimicrobial resistance and other activities.

## KDO2-lipid A biosynthesis, Raetz pathway, LpxL-LpxM type (module M00060, partly present)
1) UDP-N-acetyl-alpha-D-glucosamine => UDP-3-O-(3-hydroxytetradecanoyl)-N-acetylglucosamine. (3R)-3-Hydroxytetradecanoyl-[acyl-carrier protein] + UDP-N-acetyl-alpha-D-glucosamine <=> Acyl-carrier protein + UDP-3-O-(3-hydroxytetradecanoyl)-N-acetylglucosamine (R04567, EC 2.3.1.129). Catalysed by UDP-N-acetylglucosamine acyltransferase: lpxA (M9189_02080), lpxA (M9189_11980).
2) UDP-3-O-(3-hydroxytetradecanoyl)-N-acetylglucosamine => UDP-3-O-(3-hydroxytetradecanoyl)-D-glucosamine. UDP-3-O-(3-hydroxytetradecanoyl)-N-acetylglucosamine + H2O <=> UDP-3-O-(3-hydroxytetradecanoyl)-D-glucosamine + Acetate (R04587, EC 3.5.1.108). Catalysed by UDP-3-O-[3-hydroxymyristoyl] N-acetylglucosamine deacetylase / 3-hydroxyacyl-[acyl-carrier-protein] dehydratase: M9189_11975.
3) UDP-3-O-(3-hydroxytetradecanoyl)-D-glucosamine => UDP-2,3-bis(3-hydroxytetradecanoyl)glucosamine. UDP-3-O-(3-hydroxytetradecanoyl)-D-glucosamine + (3R)-3-Hydroxytetradecanoyl-[acyl-carrier protein] <=> UDP-2,3-bis(3-hydroxytetradecanoyl)glucosamine + Acyl-carrier protein (R04550, EC 2.3.1.191). Catalysed by UDP-3-O-[3-hydroxymyristoyl] glucosamine N-acyltransferase: lpxD (M9189_11970).
4) UDP-2,3-bis(3-hydroxytetradecanoyl)glucosamine => Lipid X. UDP-2,3-bis(3-hydroxytetradecanoyl)glucosamine + H2O <=> UMP + Lipid X (R04549, EC 3.6.1.54). Catalysed by UDP-2,3-diacylglucosamine hydrolase: M9189_00930.
5) UDP-2,3-bis(3-hydroxytetradecanoyl)glucosamine + Lipid X => Lipid A disaccharide. UDP-2,3-bis(3-hydroxytetradecanoyl)glucosamine + Lipid X <=> UDP + Lipid A disaccharide (R04606, EC 2.4.1.182). Catalysed by lipid-A-disaccharide synthase: lpxB (M9189_10305).
6) Lipid A disaccharide => 2,3,2'3'-Tetrakis(3-hydroxytetradecanoyl)-D-glucosaminyl-1,6-beta-D-glucosamine 1,4'-bisphosphate. ATP + Lipid A disaccharide <=> ADP + 2,3,2'3'-Tetrakis(3-hydroxytetradecanoyl)-D-glucosaminyl-1,6-beta-D-glucosamine 1,4'-bisphosphate (R04657, EC 2.7.1.130). Catalysed by tetraacyldisaccharide 4'-kinase: lpxK (M9189_12535).
7) 2,3,2'3'-Tetrakis(3-hydroxytetradecanoyl)-D-glucosaminyl-1,6-beta-D-glucosamine 1,4'-bisphosphate => 3-Deoxy-D-manno-octulosonyl-lipid IV(A). 2,3,2'3'-Tetrakis(3-hydroxytetradecanoyl)-D-glucosaminyl-1,6-beta-D-glucosamine 1,4'-bisphosphate + CMP-3-deoxy-D-manno-octulosonate <=> 3-Deoxy-D-manno-octulosonyl-lipid IV(A) + CMP (R04658, EC 2.4.99.12). Catalysed by 3-deoxy-D-manno-octulosonic-acid transferase: M9189_12270.
8) 3-Deoxy-D-manno-octulosonyl-lipid IV(A) => KDO2-lipid IVA. 3-Deoxy-D-manno-octulosonyl-lipid IV(A) + CMP-3-deoxy-D-manno-octulosonate <=> KDO2-lipid IVA + CMP (R05074, EC 2.4.99.13). Catalysed by 3-deoxy-D-manno-octulosonic-acid transferase: M9189_12270.
9) KDO2-lipid IVA => Lauroyl-KDO2-lipid IV(A). Dodecanoyl-[acyl-carrier protein] + KDO2-lipid IVA <=> Lauroyl-KDO2-lipid IV(A) + Acyl-carrier protein (R05146, EC 2.3.1.241). Catalysed by Kdo2-lipid IVA lauroyltransferase/acyltransferase: M9189_06575, M9189_11385.
10) Lauroyl-KDO2-lipid IV(A) => KDO2-lipid A. Reaction R05075. No gene is listed for this step.

## Further reactions
- D-Arabinose 5-phosphate => 3-Deoxy-D-manno-octulosonate 8-phosphate. 3-Deoxy-D-manno-octulosonate 8-phosphate + Orthophosphate <=> Phosphoenolpyruvate + D-Arabinose 5-phosphate + H2O (R03254, EC 2.5.1.55). Catalysed by 2-dehydro-3-deoxyphosphooctonate aldolase (KDO 8-P synthase): kdsA (M9189_06860).
- 3-Deoxy-D-manno-octulosonate 8-phosphate => 3-Deoxy-D-manno-octulosonate. 3-Deoxy-D-manno-octulosonate 8-phosphate + H2O <=> 3-Deoxy-D-manno-octulosonate + Orthophosphate (R03350, EC 3.1.3.45). Catalysed by 3-deoxy-D-manno-octulosonate 8-phosphate phosphatase (KDO 8-P phosphatase): M9189_07840.
- 3-Deoxy-D-manno-octulosonate => CMP-3-deoxy-D-manno-octulosonate. CTP + 3-Deoxy-D-manno-octulosonate <=> Diphosphate + CMP-3-deoxy-D-manno-octulosonate (R03351, EC 2.7.7.38). Catalysed by 3-deoxy-manno-octulosonate cytidylyltransferase (CMP-KDO synthetase): kdsB (M9189_11925).
- Octadecanoyl-[acyl-carrier protein] + H. pylori KDO2-lipid IVA <=> Stearoyl-KDO2-lipid IVA + Acyl-carrier protein (R12193, EC 2.3.1.-). Catalysed by Kdo2-lipid IVA lauroyltransferase/acyltransferase: M9189_06575, M9189_11385.
- D-Arabinose 5-phosphate <=> D-Ribulose 5-phosphate (R01530, EC 5.3.1.13). Catalysed by arabinose-5-phosphate isomerase: M9189_05710.
- 3-Deoxy-D-manno-octulosonyl-lipid IV(A) + CMP-3-deoxy-D-manno-octulosonate <=> Di[3-deoxy-D-manno-octulosonyl]-lipid IV(A) + CMP (R06285, EC 2.4.99.13). Catalysed by 3-deoxy-D-manno-octulosonic-acid transferase: M9189_12270.
